DTTP biosynthesis in Clavibacter michiganensis subsp. michiganensis NCPPB 382

Class: Pyrimidine metabolism. Proteins placed by automatic annotation (unreviewed entries).

Member: thymidylate synthase (FAD) (EC 2.1.1.148). Genes: thyX (CMM_2037, A5CSM9)
  dUMP + (6R)-5,10-methylene-5,6,7,8-tetrahydrofolate + NADPH + H(+) = dTMP + (6S)-5,6,7,8-tetrahydrofolate + NADP(+) [RHEA:29043]
